MapMan bin: Protein homeostasis > ubiquitin-proteasome system > ubiquitin-fold protein conjugation > ubiquitin conjugation (ubiquitylation) > ubiquitin-ligase E3 activities > RING-domain E3 ligase activities > E3 ubiquitin ligase (SR1)
Species: Spirodela polyrhiza
Database: MapMan bin assignment (MapMan store resource 545)
Identifier: 19.2.2.1.4.3.15
Parent bin: Protein homeostasis > ubiquitin-proteasome system > ubiquitin-fold protein conjugation > ubiquitin conjugation (ubiquitylation) > ubiquitin-ligase E3 activities > RING-domain E3 ligase activities

Genes assigned to this bin (1):
- spipo6g0030600
